Organism: Lotus japonicus
Source: MapMan bin assignment (MapMan store resource 543)

Genes assigned to this bin (1):
- lotjagi5g1v0332700

MapMan bin: Cellular respiration > oxidative phosphorylation > ATP synthase complex > peripheral MF1 subcomplex > subunit beta
Identifier: 2.4.6.2.2
Parent bin: Cellular respiration > oxidative phosphorylation > ATP synthase complex > peripheral MF1 subcomplex
